A KEGG organism pathway
Organism: Rivularia sp. PCC 7116 (Prokaryotes > Bacteria > Cyanobacteriota > Rivularia)
The steps and any description are KEGG's general ones. This genome's genes are matched to them by orthology.

## Reaction sequence 1
1) Geranylgeranyl diphosphate => Prephytoene diphosphate. 2 Geranylgeranyl diphosphate <=> Diphosphate + Prephytoene diphosphate (R02065, EC 2.5.1.32). Catalysed by 15-cis-phytoene synthase: Riv7116_4190.
2) Prephytoene diphosphate => 15-cis-Phytoene. Prephytoene diphosphate <=> Diphosphate + 15-cis-Phytoene (R04218, EC 2.5.1.32). Catalysed by 15-cis-phytoene synthase: Riv7116_4190.
3) 15-cis-Phytoene => 15,9'-dicis-Phytofluene. 15-cis-Phytoene + Plastoquinone <=> 15,9'-dicis-Phytofluene + Plastoquinol (R09653, EC 1.3.5.5). Catalysed by 15-cis-phytoene desaturase: Riv7116_4191.
4) 15,9'-dicis-Phytofluene => 9,15,9'-tricis-zeta-Carotene. 15,9'-dicis-Phytofluene + Plastoquinone <=> 9,15,9'-tricis-zeta-Carotene + Plastoquinol (R09654, EC 1.3.5.5). Catalysed by 15-cis-phytoene desaturase: Riv7116_4191.
5) 9,15,9'-tricis-zeta-Carotene <=> 9,9'-dicis-zeta-Carotene (R09655, EC 5.2.1.12). Catalysed by zeta-carotene isomerase: Riv7116_1190.
6) 9,9'-dicis-zeta-Carotene => 7,9,9'-tricis-Neurosporene. 9,9'-dicis-zeta-Carotene + Quinone <=> 7,9,9'-tricis-Neurosporene + Hydroquinone (R09656, EC 1.3.5.6). Catalysed by zeta-carotene desaturase: Riv7116_6892.
7) 7,9,9'-tricis-Neurosporene => 7,9,7',9'-tetracis-Lycopene. 7,9,9'-tricis-Neurosporene + Quinone <=> 7,9,7',9'-tetracis-Lycopene + Hydroquinone (R09658, EC 1.3.5.6). Catalysed by zeta-carotene desaturase: Riv7116_6892.
8) 7,9,7',9'-tetracis-Lycopene <=> Lycopene (R07512, EC 5.2.1.13). Catalysed by prolycopene isomerase: Riv7116_3610.
9) From the product of step 2: 15-cis-Phytoene => all-trans-Phytofluene. 15-cis-Phytoene + Acceptor <=> all-trans-Phytofluene + Reduced acceptor (R09692, EC 1.3.99.28, 1.3.99.29, 1.3.99.31). Catalysed by phytoene desaturase: Riv7116_5642.
10) all-trans-Phytofluene => all-trans-zeta-Carotene. all-trans-Phytofluene + Acceptor <=> all-trans-zeta-Carotene + Reduced acceptor (R04787, EC 1.3.5.5, 1.3.99.28, 1.3.99.29, 1.3.99.31). Catalysed by 15-cis-phytoene desaturase: Riv7116_4191; phytoene desaturase: Riv7116_5642.
11) all-trans-zeta-Carotene => all-trans-Neurosporene. all-trans-zeta-Carotene + Reduced acceptor + Oxygen <=> all-trans-Neurosporene + 2 H2O + Acceptor (R04798, EC 1.3.5.6, 1.3.99.26, 1.3.99.28, 1.3.99.31). Catalysed by zeta-carotene desaturase: Riv7116_6892; phytoene desaturase: Riv7116_5642.
12) all-trans-Neurosporene => Lycopene. all-trans-Neurosporene + Reduced acceptor + Oxygen <=> Lycopene + Acceptor + 2 H2O (R04800, EC 1.3.5.6, 1.3.99.26, 1.3.99.31). Catalysed by zeta-carotene desaturase: Riv7116_6892; phytoene desaturase: Riv7116_5642.

## Reaction sequence 2
1) Lycopene <=> gamma-Carotene (R05341, EC 5.5.1.19). Catalysed by lycopene cyclase CruA: Riv7116_2354; lycopene cyclase CruP: Riv7116_3742.
2) gamma-Carotene <=> beta-Carotene (R03824, EC 5.5.1.19). Catalysed by lycopene cyclase CruA: Riv7116_2354; lycopene cyclase CruP: Riv7116_3742.
3) beta-Carotene => beta-Cryptoxanthin. beta-Carotene + 2 Reduced ferredoxin + H+ + Oxygen <=> beta-Cryptoxanthin + 2 Oxidized ferredoxin + H2O (R07558, EC 1.14.13.-). Catalysed by beta-carotene hydroxylase: Riv7116_5926.
4) beta-Cryptoxanthin => Zeaxanthin. beta-Cryptoxanthin + 2 Reduced ferredoxin + H+ + Oxygen <=> Zeaxanthin + 2 Oxidized ferredoxin + H2O (R07559, EC 1.14.13.-). Catalysed by beta-carotene hydroxylase: Riv7116_5926.

## Further reactions
  beta-Carotene => Echinenone. beta-Carotene + 2 Reduced acceptor + 2 Oxygen <=> Echinenone + 2 Acceptor + 3 H2O (R05345, EC 1.14.99.63). Catalysed by beta-carotene/zeaxanthin 4-ketolase: Riv7116_6021.
  Echinenone => Canthaxanthin. Echinenone + 2 Reduced acceptor + 2 Oxygen <=> Canthaxanthin + 2 Acceptor + 3 H2O (R07563, EC 1.14.99.63). Catalysed by beta-carotene/zeaxanthin 4-ketolase: Riv7116_6021.
  Prephytoene diphosphate => 15-cis-Phytoene. Prephytoene diphosphate <=> all-trans-Phytoene + Diphosphate (R07270, EC 2.5.1.32). Catalysed by 15-cis-phytoene synthase: Riv7116_4190.
  15-cis-Phytoene => all-trans-Phytofluene. all-trans-Phytoene + Acceptor <=> all-trans-Phytofluene + Reduced acceptor (R04786, EC 1.3.5.5). Catalysed by 15-cis-phytoene desaturase: Riv7116_4191.
  (2'S)-Deoxymyxol 2'-alpha-L-fucoside <=> (3R,2'S)-Myxol 2'-alpha-L-fucoside (R07556, EC 1.14.13.-). Catalysed by beta-carotene hydroxylase: Riv7116_5926.
  (3R,2'S)-Myxol 2'-alpha-L-fucoside => (3S,2'S)-4-Ketomyxol 2'-alpha-L-fucoside. (3R,2'S)-Myxol 2'-alpha-L-fucoside + 2 Reduced acceptor + 2 Oxygen <=> (3S,2'S)-4-Ketomyxol 2'-alpha-L-fucoside + 2 Acceptor + 3 H2O (R07557, EC 1.14.99.64). Catalysed by beta-carotene/zeaxanthin 4-ketolase: Riv7116_6021.
  (2'S)-Deoxymyxol 2'-(2,4-di-O-methyl-alpha-L-fucoside) <=> (3R,2'S)-Myxol 2'-(2,4-di-O-methyl-alpha-L-fucoside) (R07554, EC 1.14.13.-). Catalysed by beta-carotene hydroxylase: Riv7116_5926.
  beta-Carotene <=> Echinenone (R12179). Catalysed by beta-carotene ketolase (CrtO type): Riv7116_2136.
  Echinenone => 3'-Hydroxyechinenone. Echinenone + 2 Reduced ferredoxin + H+ + Oxygen <=> 3'-Hydroxyechinenone + 2 Oxidized ferredoxin + H2O (R07561, EC 1.14.13.-). Catalysed by beta-carotene hydroxylase: Riv7116_5926.
  3'-Hydroxyechinenone => Phoenicoxanthin. 3'-Hydroxyechinenone + 2 Reduced acceptor + 2 Oxygen <=> Phoenicoxanthin + 2 Acceptor + 3 H2O (R07566, EC 1.14.99.64). Catalysed by beta-carotene/zeaxanthin 4-ketolase: Riv7116_6021.
  Adonixanthin => Astaxanthin. Adonixanthin + 2 Reduced acceptor + 2 Oxygen <=> Astaxanthin + 2 Acceptor + 3 H2O (R07573, EC 1.14.99.64). Catalysed by beta-carotene/zeaxanthin 4-ketolase: Riv7116_6021.
  3-Hydroxyechinenone => Phoenicoxanthin. 3-Hydroxyechinenone + 2 Reduced acceptor + 2 Oxygen <=> Phoenicoxanthin + 2 Acceptor + 3 H2O (R07567, EC 1.14.99.63). Catalysed by beta-carotene/zeaxanthin 4-ketolase: Riv7116_6021.
  Echinenone <=> Canthaxanthin (R12180). Catalysed by beta-carotene ketolase (CrtO type): Riv7116_2136.
  Zeaxanthin => Adonixanthin. Zeaxanthin + 2 Reduced acceptor + 2 Oxygen <=> Adonixanthin + 2 Acceptor + 3 H2O (R07571, EC 1.14.99.64). Catalysed by beta-carotene/zeaxanthin 4-ketolase: Riv7116_6021.
  beta-Cryptoxanthin => 3'-Hydroxyechinenone. beta-Cryptoxanthin + 2 Reduced acceptor + 2 Oxygen <=> 3'-Hydroxyechinenone + 2 Acceptor + 3 H2O (R07564, EC 1.14.99.63). Catalysed by beta-carotene/zeaxanthin 4-ketolase: Riv7116_6021.
  beta-Cryptoxanthin => 3-Hydroxyechinenone. beta-Cryptoxanthin + 2 Reduced acceptor + 2 Oxygen <=> 3-Hydroxyechinenone + 2 Acceptor + 3 H2O (R07565, EC 1.14.99.64). Catalysed by beta-carotene/zeaxanthin 4-ketolase: Riv7116_6021.

## Compounds on the reference map, across all species
Geranylgeranyl diphosphate; trans,trans-Farnesyl diphosphate; beta-Carotene; Prephytoene diphosphate; Presqualene diphosphate; all-trans-Phytoene; all-trans-Phytofluene; 15-cis-Phytoene; all-trans-zeta-Carotene; all-trans-Neurosporene; Lycopene; alpha-Carotene; beta-Zeacarotene; gamma-Carotene; Abscisate; Zeaxanthin; Antheraxanthin; Astaxanthin; Canthaxanthin; Capsanthin; Capsorubin; delta-Carotene; Zeinoxanthin; beta-Cryptoxanthin; Echinenone; Lutein; Neoxanthin; Neurosporaxanthin; Torulene; Violaxanthin; Strigol; Phaseic acid; 9'-cis-Neoxanthin; 9-cis-Violaxanthin; Xanthoxin; Xanthoxic acid; Abscisic aldehyde; Abscisic alcohol; 8'-Hydroxyabscisate; 9,9'-dicis-zeta-Carotene; 7,9,7',9'-tetracis-Lycopene; 1'-Hydroxy-gamma-carotene; 1'-Hydroxytorulene; 1'-Hydroxy-gamma-carotene glucoside; 1'-Hydroxy-gamma-carotene glucoside ester; 3,4-Dehydrolycopene; 3,4-Dehydrorhodopin; Anhydrorhodovibrin; Rhodovibrin; Hydroxyspirilloxanthin; Spirilloxanthin; 2-Ketospirilloxanthin; 2,2'-Diketospirilloxanthin; 3,4-Dihydroanhydrorhodovibrin; 3',4'-Dihydrorhodovibrin; 3,4,3',4'-Tetrahydrospirilloxanthin; Chloroxanthin; 3,4-Dihydrospheroidene; Demethylspheroidene; Spheroidene; Hydroxyspheroidene; Spheroidenone; Hydroxyspheroidenone; Chlorobactene; Hydroxychlorobactene; Hydroxychlorobactene glucoside; Hydroxychlorobactene glucoside ester; (2'S)-Deoxymyxol 2'-(2,4-di-O-methyl-alpha-L-fucoside); (3R,2'S)-Myxol 2'-(2,4-di-O-methyl-alpha-L-fucoside); (2'S)-Deoxymyxol 2'-alpha-L-fucoside; (3R,2'S)-Myxol 2'-alpha-L-fucoside; (3S,2'S)-4-Ketomyxol 2'-alpha-L-fucoside; Isorenieratene; 3'-Hydroxyechinenone; 3-Hydroxyechinenone; Phoenicoxanthin; Adonixanthin; Zeaxanthin diglucoside; Abscisic acid glucose ester; Dihydrophaseic acid; alpha-Cryptoxanthin; Thermocryptoxanthin; Thermozeaxanthin; Thermobiszeaxanthin; 4,4'-Diapophytoene; 4,4'-Diaponeurosporene; 4,4'-Diaponeurosporenic acid; Glucosyl-4,4'-diaponeurosporenoate; Staphyloxanthin; Rhodopinal; Rhodopinal glucoside; (2S,2'S)-Oscillol; (2S,2'S)-Oscillol 2,2'-di(alpha-L-fucoside); epsilon-Carotene; R.g.-Keto I; R.g.-Keto III; Thiothece-474; Okenone; Caloxanthin; Nostoxanthin; 7,8-Dihydro-beta-carotene; beta-Isorenieratene; Astaxanthin diester; Strigolactone ABC-rings; 5-Deoxystrigol; 7,9,9'-tricis-Neurosporene; 9,15,9'-tricis-zeta-Carotene; 15,9'-dicis-Phytofluene; 1-Hydroxy-1,2-dihydrolycopene; 4,4'-Diapolycopene; 4,4'-Diapolycopenedial; 4'-Apo-beta,psi-caroten-4'-al; 9-cis-beta-Carotene; 9-cis-10'-Apo-beta-carotenal; Carlactone; 4,4'-Diapolycopene-4,4'-dioate; Dihydroisopentenyldehydrorhodopin; Isopentenyldehydrorhodopin; Dihydrobisanhydrobacterioruberin; 1'-Hydroxy-1',2'-dihydro-beta,psi-caroten-4'-one; Bisanhydrobacterioruberin; Monoanhydrobacterioruberin; Bacterioruberin

The pathway described above: Carotenoid biosynthesis - Rivularia sp. PCC 7116
KEGG pathway riv00906
Class: Metabolism > Metabolism of terpenoids and polyketides

## Modules complete in this genome
  Lycopene biosynthesis, geranylgeranyl-PP => lycopene (M00097)
  Zeaxanthin biosynthesis, lycopene => beta-carotene => zeaxanthin (M01045)

## Related pathways
  Terpenoid backbone biosynthesis
